One subsystem of AGORA2 Pseudomonas stutzeri ATCC 17588 LMG 11199, a genome-scale metabolic model of Pseudomonas stutzeri ATCC 17588 LMG 11199, version 2.01: 4 reactions and 4 genes.
Reactions are grouped by the subsystem they have in other AGORA2 strains.

reaction | equation | compartment | EC | gene rule | PMID
Aminobutyraldehyde Dehydrogenase | 4-Aminobutanal + Water + Nicotinamide adenine dinucleotide => 4-Aminobutanoate + 2 proton + Nicotinamide adenine dinucleotide - reduced | cytoplasm | 1.2.1.-, 1.2.1.19, 1.2.1.3 | Psudomonas_stutzeri_ATCC_17588_LMG_11199__.RAST.CDS.3202 or Psudomonas_stutzeri_ATCC_17588_LMG_11199__.RAST.CDS.619 or Psudomonas_stutzeri_ATCC_17588_LMG_11199__.RAST.CDS.279 | -
4-Aminobutyraldehyde:nad[c]+ oxidoreductase | 4-Aminobutanal + Water + Nicotinamide adenine dinucleotide phosphate <=> 4-Aminobutanoate + 2 proton + Nicotinamide adenine dinucleotide phosphate - reduced | cytoplasm | 1.2.1.3 | Psudomonas_stutzeri_ATCC_17588_LMG_11199__.RAST.CDS.3202 or Psudomonas_stutzeri_ATCC_17588_LMG_11199__.RAST.CDS.279 or Psudomonas_stutzeri_ATCC_17588_LMG_11199__.RAST.CDS.619 | -
Aspartate 1-Decarboxylase | L-aspartate + proton => beta-alanine + Carbon dioxide | cytoplasm | 4.1.1.11, 4.1.1.15 | 96563.4.3356.peg | -
Beta-Aminopropion Aldehyde:NAD+ Oxidoreductase | beta-Aminopropion aldehyde + Water + Nicotinamide adenine dinucleotide => beta-alanine + 2 proton + Nicotinamide adenine dinucleotide - reduced | cytoplasm | - | Psudomonas_stutzeri_ATCC_17588_LMG_11199__.RAST.CDS.3202 or Psudomonas_stutzeri_ATCC_17588_LMG_11199__.RAST.CDS.279 or Psudomonas_stutzeri_ATCC_17588_LMG_11199__.RAST.CDS.619 | -

Subsystem: Beta-alanine metabolism